Hipk3
Organism: Rattus norvegicus (translated from human by orthology)
Identifier: A0A0G2K4W6

Regulation collected from pathway and interaction resources:
- Binding partners, no direction known: Creb1 [SPIKE; PMID 20936779]; Glul [SPIKE; PMID 20936779]; Grb2 [SPIKE; PMID 20936779]; Ube2i [SPIKE; PMID 20936779]